A KEGG organism pathway
Organism: Prunus mume (Japanese apricot) (Eukaryotes > Plants > Eudicots > Rose family)
Projected from a reference pathway through KEGG orthologs, so not all of it need apply to this organism.

[Genes]
103340344: serine acetyltransferase 2 [K00640; EC 2.3.1.30]
SERAT1;1 (103340853): serine acetyltransferase 5 [K00640; EC 2.3.1.30]
103342736: serine acetyltransferase 1, chloroplastic [K00640; EC 2.3.1.30]
103342759: serine acetyltransferase 3, mitochondrial-like [K00640; EC 2.3.1.30]

This pathway is Exopolysaccharide biosynthesis - Prunus mume (Japanese apricot).
KEGG pathway pmum00543
Class: Metabolism > Glycan biosynthesis and metabolism
